# Type I diabetes mellitus - Balaenoptera musculus (blue whale)
KEGG pathway bmus04940
Organism: Balaenoptera musculus (blue whale) (Eukaryotes > Animals > Mammals > Artiodactyla)
Genes are placed on KEGG's reference pathway by orthology. The organism may not use every step.
Class: Human Diseases > Endocrine and metabolic disease

Interactions and regulation (reference wiring, genes placed by orthology)
Key: -> activation, -| inhibition, => induced expression, =| repressed expression, --- binding, -+- dissociation, ..> indirect effect, -/- lost interaction, ... state change.
CD80/CD86 -> CD28
FASLG -> FAS

Genes
CPE (118895996): LOW QUALITY PROTEIN: carboxypeptidase E [K01294; EC 3.4.17.10]
118890523: granzyme B-like [K01353; EC 3.4.21.79]
GAD2 (118888819): glutamate decarboxylase 2 isoform X1 [K01580; EC 4.1.1.15]
GAD1 (118898570): glutamate decarboxylase 1 [K01580; EC 4.1.1.15]
118906742: LOW QUALITY PROTEIN: glutamate decarboxylase 1-like [K01580; EC 4.1.1.15]
TNF (118903810): tumor necrosis factor [K03156]
HSPD1 (118897820): 60 kDa heat shock protein, mitochondrial isoform X1 [K04077; EC 5.6.1.7]
IL1A (118905624): interleukin 1 alpha [K04383]
FASLG (118906923): tumor necrosis factor ligand superfamily member 6 [K04389]
FAS (118882330): tumor necrosis factor receptor superfamily member 6 isoform X1 [K04390]
IL1B (118906007): interleukin-1 beta [K04519]
INS (118899337): insulin [K04526]
IFNG (118902104): interferon gamma [K04687]
IL12A (118894377): interleukin-12 subunit alpha [K05406]
CD80 (118894579): CD80 antigen [K05412]
CD86 (118893897): T-lymphocyte activation antigen CD86 isoform X1 [K05413]
IL12B (118893547): interleukin-12 subunit beta [K05425]
IL2 (118895628): interleukin 2 [K05429]
LTA (118903923): lymphotoxin alpha (TNF superfamily, member 1) [K05468]
CD28 (118898231): CD28 antigen [K06470]
118892390: H-2 class I histocompatibility antigen, Q10 alpha chain-like isoform X1 [K06751]
118903642: BOLA class I histocompatibility antigen, alpha chain BL3-7-like isoform X1 [K06751]
118903643: LOW QUALITY PROTEIN: BOLA class I histocompatibility antigen, alpha chain BL3-7-like [K06751]
118903649: BOLA class I histocompatibility antigen, alpha chain BL3-7-like [K06751]
118903671: BOLA class I histocompatibility antigen, alpha chain BL3-7-like isoform X1 [K06751]
118903201: HLA class II histocompatibility antigen, DM alpha chain isoform X1 [K06752]
118903704: HLA class II histocompatibility antigen, DO beta chain [K06752]
118903744: HLA class II histocompatibility antigen, DM beta chain isoform X1 [K06752]
118903824: HLA class II histocompatibility antigen, DR alpha chain [K06752]
118903935: DLA class II histocompatibility antigen, DR-1 beta chain-like [K06752]
118903936: boLa class II histocompatibility antigen, DQB*0101 beta chain-like [K06752]
118903937: HLA class II histocompatibility antigen, DQ alpha 2 chain [K06752]
118903938: DLA class II histocompatibility antigen, DR-1 beta chain-like [K06752]
118904120: DLA class II histocompatibility antigen, DR-1 beta chain-like [K06752]
118904242: LOW QUALITY PROTEIN: HLA class II histocompatibility antigen, DP beta 1 chain-like [K06752]
118904507: HLA class II histocompatibility antigen, DO alpha chain [K06752]
PTPRN (118897910): receptor-type tyrosine-protein phosphatase-like N isoform X1 [K07817; EC 3.1.3.48]
PTPRN2 (118900972): receptor-type tyrosine-protein phosphatase N2 [K07817; EC 3.1.3.48]
PRF1 (118882749): perforin 1 [K07818]
ICA1 (118900734): islet cell auto antigen 1 [K19863]
